One subsystem of EMBL GEMs Clostridium taeniosporum 1 k, a genome-scale metabolic model of Clostridium taeniosporum 1 k: 14 reactions and 7 genes.
The model file names no subsystems; reactions are grouped by the subsystem or pathway that their identifiers have in BiGG, VMH, KEGG or MetaCyc, so a group may be only a fragment of its pathway.

1. Murein L,D-endopeptidase (murein3px3p) (periplasm)
   H2O + Two disacharide linked murein units, tripeptide crosslinked tripeptide (A2pm->A2pm) (middle of chain) => Two linked disacharide tripeptide murein units (uncrosslinked, middle of chain)  (periplasm)
   Genes: WP_069679440.1 or WP_069680968.1

2. Murein lytic transglycosylase (murein3p3p) (periplasm)
   Two linked disacharide tripeptide murein units (uncrosslinked, middle of chain) => 2 N-Acetyl-D-glucosamine(anhydrous)N-Acetylmuramyl-tripeptide  (periplasm)
   Genes: WP_069678705.1 or WP_069681072.1

3. N-Acetyl-D-glucosamine(anhydrous)N-Acetylmuramyl-tripeptide amidase (periplasm)
   N-Acetyl-D-glucosamine(anhydrous)N-Acetylmuramyl-tripeptide + H2O => L-alanine-D-glutamate-meso-2,6-diaminoheptanedioate + N-Acetyl-D-glucosamine(anhydrous)N-Acetylmuramic acid  (periplasm)
   Genes: WP_069680673.1

4. Murein L,D-endopeptidase (murein5px3p) (periplasm)
   H2O + Two disacharide linked murein units, pentapeptide corsslinked tripeptide (A2pm->A2pm) (middle of chain) => Two linked disacharide pentapeptide and tripeptide murein units (uncrosslinked, middle of chain)  (periplasm)
   Genes: WP_069679440.1 or WP_069680968.1

5. Murein lytic transglycosylase (murein4p4p) (periplasm)
   Two linked disacharide tetrapeptide murein units (uncrosslinked, middle of chain) => 2 N-Acetyl-D-glucosamine(anhydrous)N-Acetylmuramyl-tetrapeptide  (periplasm)
   Genes: WP_069678705.1 or WP_069681072.1

6. N-Acetyl-D-glucosamine(anhydrous)N-Acetylmuramyl-tetrapeptide amidase (periplasm)
   N-Acetyl-D-glucosamine(anhydrous)N-Acetylmuramyl-tetrapeptide + H2O => L-alanine-D-glutamate-meso-2,6-diaminoheptanedioate-D-alanine + N-Acetyl-D-glucosamine(anhydrous)N-Acetylmuramic acid  (periplasm)
   Genes: WP_069680673.1

7. Tetrapeptide (LalaDgluMdapDala) transport via ABC system (periplasm)
   ATP [cytosol] + H2O [cytosol] + L-alanine-D-glutamate-meso-2,6-diaminoheptanedioate-D-alanine [periplasm] => L-alanine-D-glutamate-meso-2,6-diaminoheptanedioate-D-alanine [cytosol] + ADP [cytosol] + H+ [cytosol] + Phosphate [cytosol]

8. Tetrapeptide L,D-carboxypeptidase
   L-alanine-D-glutamate-meso-2,6-diaminoheptanedioate-D-alanine + H2O => L-alanine-D-glutamate-meso-2,6-diaminoheptanedioate + D-Alanine  (cytosol)
   Genes: WP_069681067.1

9. L-alanyl-gamma-D-glutamyl-meso-diaminopimelate hydrolase
   L-alanine-D-glutamate-meso-2,6-diaminoheptanedioate + H2O => Meso-2,6-Diaminoheptanedioate + L-alanine-D-glutamate  (cytosol)

10. L-alanyl-gamma-glutamate epimerase, EC 5.1.1.20
   L-alanine-D-glutamate <=> L-alanine-L-glutamate  (cytosol)

11. L-alanyl-gamma-L-glutamate peptidase, EC 3.4.13.18
   L-alanine-L-glutamate + H2O => L-Alanine + L-Glutamate  (cytosol)
   Genes: WP_069678827.1

12. UDP-N-acetylmuramate:L-alanyl-gamma-D-glutamyl-meso-diaminopimelate-D-alanine ligase
   L-alanine-D-glutamate-meso-2,6-diaminoheptanedioate-D-alanine + ATP + UDP-N-acetylmuramate => ADP + H+ + Phosphate + UDP-N-acetylmuramoyl-L-alanyl-D-gamma-glutamyl-meso-2,6-diaminopimelate-D-alanine  (cytosol)

13. UDP-N-acetylmuramoyl-L-alanyl-D-gamma-glutamyl-meso-2,6-diaminopimelate-D-alanine L,D-carboxypeptidase
   H2O + UDP-N-acetylmuramoyl-L-alanyl-D-gamma-glutamyl-meso-2,6-diaminopimelate-D-alanine => D-Alanine + UDP-N-acetylmuramoyl-L-alanyl-D-gamma-glutamyl-meso-2,6-diaminopimelate  (cytosol)
   Genes: WP_069681067.1

14. Murein lytic transglycosylase (murein4p3p) (periplasm)
   Two linked disacharide tetrapeptide and tripeptide murein units (uncrosslinked, middle of chain) => N-Acetyl-D-glucosamine(anhydrous)N-Acetylmuramyl-tripeptide + N-Acetyl-D-glucosamine(anhydrous)N-Acetylmuramyl-tetrapeptide  (periplasm)
   Genes: WP_069678705.1 or WP_069681072.1

Genes: WP_069681067.1, WP_069680673.1, WP_069678827.1, WP_069679440.1, WP_069680968.1, WP_069678705.1, WP_069681072.1

Subsystem: Murein Recycling